(+)-secoisolariciresinol diglucoside biosynthesis

Organism: Beta vulgaris subsp. vulgaris
Source: SugarbeetCyc enzyme list, placed on PMN pathways by enzyme name (computationally predicted pathway/genome database)

Identifier: PWY-7487
Pathway class: Glycosylation; Lignan Biosynthesis
Linked pathways: (+)-secoisolariciresinol -> matairesinol biosynthesis
Expected taxonomic range: Magnoliopsida
Expected taxonomic range: Magnoliopsida
References: PMID 19779640, 20003621, 22568875, 17870138, 18248594, 1956133, 21443631, 16415215, 24429845, 12162547, 15949826, 20514607, 24678929

Summary (from the reference record of this pathway):
Secoisolariciresinol diglucoside is an lignan glucoside mainly found in flax (Linum usutatissimum) or more specifically in flax seeds [PMID 19779640]. This lignan diglucoside is associated with numerous health benefits for humans due to its influence on hormone balance, antioxidant activity and effects on the activity of certain enzymes involved in lipid and glucose metabolism [PMID 20003621]. It is also a precursor to diversified lignans, e.g. the phytoestrogen enterolactol [PMID 24429845]. Glucosylation represents one of the key modifications in the biosynthesis of secondary metabolites and is often catalyzed by UDP-glucose dependent glucosyltransferases (UGT's) [PMID 21443631] which belong to the family 1 of the superfamily of glycosyltransferases [PMID 16415215]. The genome of flax appears to host about 137 UGT's [PMID 22568875] but only comparably few have been characterized and their molecular function confirmed (see podophyllotoxin glucosides metabolism, [PMID 17870138]; sesaminol glucoside biosynthesis, [PMID 18248594, 19561332]). The (+)-secoisolariciresinol diglucoside differs from other lignan di-, and triglucosides, for instance (+)-sesaminol 2-O-β-D-gentiobioside and (+)-sesaminol 2-O-β-D-gentiotrioside (see sesaminol glucoside biosynthesis) in structure and biosynthetic genesis. Whereas the sesaminol di- and triglucoside originate from (+)-pinoresinol (see matairesinol biosynthesis) via (+)-sesamin (see sesamin biosynthesis), (+)-secoisolariciresinol diglucoside stems from the (-) enatiomer, i.e. (-)-pinoresinol of the matairesinol biosynthesis pathway. Lignans show a high diversity, their biosynthesis is often enantiomer-specific [PMID 15949826, 20514607] and even differ between the various organs of a plant [PMID 12162547]. The formation of (+)-secoisolariciresinol diglucoside is realized by the consecutive glucosylation via (+)-secoisolariciresinol monoglucoside which is catalyzed in flax by the (+)-secoisolariciresinol glucosyltransferase [PMID 24678929].

Reaction steps:
1. UDP-α-D-glucose + (+)-secoisolariciresinol => (+)-secoisolariciresinol monoglucoside + UDP + H+ (EC 2.4.1.-; RXN-15442)
   enzyme: (+)-secoisolariciresinol glucosyltransferase, encoded by BV5_119020_XIDS
2. UDP-α-D-glucose + (+)-secoisolariciresinol monoglucoside => (+)-secoisolariciresinol diglucoside + UDP + H+ (EC 2.4.1.-; RXN-15443)
   enzyme: (+)-secoisolariciresinol monoglucoside glucosyltransferase, encoded by BV5_119020_XIDS

Genes (1): BV5_119020_XIDS
